A KEGG organism pathway
Organism: Microtus oregoni (creeping vole) (Eukaryotes > Animals > Mammals > Rodents)
Derived from the reference map by orthology, which does not show that the pathway is active here.

Reactions:
* (Glc)3 (GlcNAc)2 (Man)9 (PP-Dol)1 + Protein asparagine => Dolichyl diphosphate + (Glc)3 (GlcNAc)2 (Man)9 (Asn)1. Protein asparagine + G00008 <=> Dolichyl diphosphate + G00009 (R05976, EC 2.4.99.18). Catalysed by dolichyl-diphosphooligosaccharide---protein glycosyltransferase: Stt3a (121451517), Stt3b (121464226); dolichyl-diphosphooligosaccharide---protein glycosyltransferase subunit 1 (ribophorin I): Rpn1 (121441505); dolichyl-diphosphooligosaccharide---protein glycosyltransferase subunit 2 (ribophorin II): Rpn2 (121460255); dolichyl-diphosphooligosaccharide---protein glycosyltransferase subunit DAD1/OST2: Dad1 (121435040); dolichyl-diphosphooligosaccharide---protein glycosyltransferase subunit DDOST/WBP1: Ddost (121447995); dolichyl-diphosphooligosaccharide---protein glycosyltransferase subunit MAGT1/TUSC3: 121442736; oligosaccharyltransferase complex subunit OSTC: Ostc (121448614); transmembrane protein 258: 121432511, 121446747, Tmem258 (121454673); dolichyl-diphosphooligosaccharide--protein glycosyltransferase subunit KCP2: Krtcap2 (121450729).
* (GlcNAc)2 (Man)9 (Asn)1 => (GlcNAc)2 (Man)8 (Asn)1. H2O + G00011 <=> D-Mannose + G10694 (R06722, EC 3.2.1.209). Catalysed by endoplasmic reticulum Man9GlcNAc2 1,2-alpha-mannosidase: Man1b1 (121462990).
* (GlcNAc)2 (Man)8 (Asn)1 => (GlcNAc)2 (Man)5 (Asn)1. G10694 + 3 H2O <=> G00012 + 3 D-Mannose (R12479, EC 3.2.1.113). Catalysed by mannosyl-oligosaccharide alpha-1,2-mannosidase: Man1a2 (121438078), Man1c1 (121448573), Man1a1 (121449152).
* (GlcNAc)3 (Man)5 (Asn)1 => (GlcNAc)3 (Man)3 (Asn)1. G00013 + 2 H2O <=> G00014 + 2 alpha-D-Mannose (R05984, EC 3.2.1.114). Catalysed by alpha-mannosidase II: Man2a1 (121433416), Man2a2 (121453316).
* (GlcNAc)3 (Man)3 (Asn)1 => (GlcNAc)4 (Man)3 (Asn)1. UDP-N-acetyl-D-glucosamine + G00014 <=> UDP + G00015 (R05985, EC 2.4.1.143). Catalysed by alpha-1,6-mannosyl-glycoprotein beta-1,2-N-acetylglucosaminyltransferase: Mgat2 (121452366).
* (GlcNAc)4 (Man)3 (Asn)1 => Core fucose. GDP-L-fucose + G00015 <=> GDP + Core fucose (R05988, EC 2.4.1.68). Catalysed by glycoprotein 6-alpha-L-fucosyltransferase: Fut8 (121452262).
* Core fucose => (Gal)2 (GlcNAc)4 (LFuc)1 (Man)3 (Asn)1. 2 UDP-D-galactose + Core fucose <=> 2 UDP + G00017 (R05989, EC 2.4.1.38). Catalysed by beta-1,4-galactosyltransferase 1: B4galt1 (121458383); beta-1,4-galactosyltransferase 2: B4galt2 (121448742); beta-1,4-galactosyltransferase 3: 121441969.
* (GlcNAc)3 (Man)3 (Asn)1 => (GlcNAc)3 (LFuc)1 (Man)3 (Asn)1. GDP-L-fucose + G00014 <=> GDP + G10770 (R09319, EC 2.4.1.68). Catalysed by glycoprotein 6-alpha-L-fucosyltransferase: Fut8.
* (Gal)1 (GlcNAc)3 (LFuc)1 (Man)3 (Asn)1 => (Gal)1 (GlcNAc)2 (LFuc)1 (Man)3 (Asn)1. G13057 + H2O <=> N-Acetyl-D-glucosamine + G13058 (R09323, EC 3.2.1.52). Catalysed by hexosaminidase: 121444094, 121444617.
* UDP-N-acetyl-D-glucosamine + N-Acetyl-D-glucosaminyldiphosphodolichol <=> UDP + N,N'-Chitobiosyldiphosphodolichol (R05970, EC 2.4.1.141). Catalysed by beta-1,4-N-acetylglucosaminyltransferase: Alg14 (121453459).
* GDP-D-mannose + N,N'-Chitobiosyldiphosphodolichol <=> GDP + G00003 (R05972, EC 2.4.1.142). Catalysed by beta-1,4-mannosyltransferase: Alg1 (121463801).
* GDP-D-mannose + G00003 <=> GDP + G00004 (R05973, EC 2.4.1.132). Catalysed by alpha-1,3/alpha-1,6-mannosyltransferase: Alg2 (121458504).
* UDP-N-acetyl-D-glucosamine + G00015 <=> UDP + G00020 (R05987, EC 2.4.1.145). Catalysed by alpha-1,3-mannosylglycoprotein beta-1,4-N-acetylglucosaminyltransferase A/B: Mgat4a (121451052), Mgat4d (121455713), Mgat4b (121456179).
* G00005 + GDP-D-mannose <=> G10526 + GDP (R06127, EC 2.4.1.131). Catalysed by alpha-1,2-mannosyltransferase: Alg11 (121462410).
* G10526 + GDP-D-mannose <=> G00006 + GDP (R06128, EC 2.4.1.131). Catalysed by alpha-1,2-mannosyltransferase: Alg11.
* GDP-D-mannose + G00004 <=> GDP + G00005 (R06238, EC 2.4.1.257). Catalysed by alpha-1,3/alpha-1,6-mannosyltransferase: Alg2.
* Dolichyl phosphate D-mannose + G00006 <=> Dolichyl phosphate + G10595 (R06258, EC 2.4.1.258). Catalysed by alpha-1,3-mannosyltransferase: Alg3 (121464949).
* Dolichyl phosphate D-mannose + G10596 <=> Dolichyl phosphate + G10597 (R06260, EC 2.4.1.260). Catalysed by alpha-1,6-mannosyltransferase: Alg12 (121461007).
* Dolichyl phosphate D-mannose + G10597 <=> Dolichyl phosphate + G00007 (R06261, EC 2.4.1.261). Catalysed by alpha-1,2-mannosyltransferase: Alg9 (121438333).

Interactions and regulation (reference wiring, genes placed by orthology):
* Man1b1 is linked to Man1a2/Man1c1/Man1a1 (relation type not given).
* Man2a1/Man2a2 is linked to Mgat2 (relation type not given).

Other genes on the map:
* St3gal3 (121448147): N-acetyllactosaminide alpha-2,3-sialyltransferase (sialyltransferase 6) [K00781; EC 2.4.3.6]
* B4galnt3 (121440001): beta-1,4-N-acetylgalactosaminyltransferase 3 [K09656; EC 2.4.1.244]
* B4galnt4 (121458064): beta-1,4-N-acetylgalactosaminyltransferase 4 [K09657; EC 2.4.1.244]
* Chst8 (121449516): carbohydrate 4-sulfotransferase 8 [K09672; EC 2.8.2.-]
* Hexb (121455676): beta-hexosaminidase subunit beta [K12373; EC 3.2.1.52]
* Hexa (121466077): beta-hexosaminidase subunit alpha [K12373; EC 3.2.1.52]
* Mgat4c (121462823): alpha-1,3-mannosylglycoprotein beta-1,4-N-acetylglucosaminyltransferase C [K13748; EC 2.4.1.201, 2.4.1.145]

This pathway is Various types of N-glycan biosynthesis - Microtus oregoni (creeping vole).
KEGG pathway morg00513
Class: Metabolism > Glycan biosynthesis and metabolism

Modules complete in this genome:
* N-glycosylation by oligosaccharyltransferase (M00072)
